Amino sugar and nucleotide sugar metabolism - Ylistrum balloti (Ballot's saucer scallop)
KEGG pathway yba00520
Organism: Ylistrum balloti (Ballot's saucer scallop) (Eukaryotes > Animals > other Protostomes > Mollusks)
The steps and any description are KEGG's general ones. This genome's genes are matched to them by orthology.
Only part of this genome's gene assignments is listed here.
Class: Metabolism > Glycan biosynthesis and metabolism

[UDP-Glc biosynthesis, Glc => UDP-Glc (module M00549, complete in this genome)]
(1) alpha-D-Glucose => alpha-D-Glucose 6-phosphate. ATP + alpha-D-Glucose <=> ADP + alpha-D-Glucose 6-phosphate (R01786, EC 2.7.1.1). Catalysed by hexokinase: 132559079.
(2) alpha-D-Glucose 6-phosphate <=> D-Glucose 1-phosphate. D-Glucose 1-phosphate <=> alpha-D-Glucose 6-phosphate (R00959, EC 5.4.2.2). Catalysed by phosphoglucomutase: 132552481; phosphoglucomutase / phosphopentomutase: 132558289.
(3) D-Glucose 1-phosphate <=> UDP-glucose. UTP + D-Glucose 1-phosphate <=> Diphosphate + UDP-glucose (R00289, EC 2.7.7.9). Catalysed by UTP--glucose-1-phosphate uridylyltransferase: 132549056.

[UDP-GlcNAc biosynthesis, eukaryotes, Fru-6P => UDP-GlcNAc (module M00892, complete in this genome)]
(1) D-Fructose 6-phosphate => D-Glucosamine 6-phosphate. Reaction R00768.
(2) D-Glucosamine 6-phosphate => N-Acetyl-D-glucosamine 6-phosphate. Acetyl-CoA + D-Glucosamine 6-phosphate <=> CoA + N-Acetyl-D-glucosamine 6-phosphate (R02058, EC 2.3.1.4). Catalysed by glucosamine-phosphate N-acetyltransferase: 132562242.
(3) N-Acetyl-D-glucosamine 6-phosphate <=> N-Acetyl-alpha-D-glucosamine 1-phosphate (R08193, EC 5.4.2.3). Catalysed by phosphoacetylglucosamine mutase: 132549566.
(4) N-Acetyl-alpha-D-glucosamine 1-phosphate => UDP-N-acetyl-alpha-D-glucosamine. UTP + N-Acetyl-alpha-D-glucosamine 1-phosphate <=> Diphosphate + UDP-N-acetyl-alpha-D-glucosamine (R00416, EC 2.7.7.23). Catalysed by UDP-N-acetylglucosamine/UDP-N-acetylgalactosamine diphosphorylase: 132554196.

[GDP-Man biosynthesis, Man => GDP-Man (module M01015, complete in this genome)]
(1) D-Mannose => D-Mannose 6-phosphate. ATP + D-Mannose <=> ADP + D-Mannose 6-phosphate (R01326, EC 2.7.1.1). Catalysed by hexokinase: 132559079.
(2) D-Mannose 6-phosphate <=> D-Mannose 1-phosphate (R01818, EC 5.4.2.8). Catalysed by phosphomannomutase: 132563772; phosphomannomutase: 132543879.
(3) D-Mannose 1-phosphate <=> GDP-mannose. Reaction R00885.

[UDP-Xyl/L-Ara biosynthesis, UDP-Glc => UDP-Xyl => UDP-L-Ala (module M00997, partly present)]
(1) UDP-glucose => UDP-glucuronate. UDP-glucose + H2O + 2 NAD+ <=> UDP-glucuronate + 2 NADH + 2 H+ (R00286, EC 1.1.1.22). Catalysed by UDPglucose 6-dehydrogenase: 132550171.
(2) UDP-glucuronate => UDP-D-xylose. UDP-glucuronate <=> UDP-D-xylose + CO2 (R01384, EC 4.1.1.35). Catalysed by UDP-glucuronate decarboxylase: 132560558.
(3) UDP-D-xylose <=> UDP-L-arabinose. Reaction R01473.

[Further reactions]
* N-Acetyl-alpha-D-galactosamine 1-phosphate <=> UDP-N-acetyl-D-galactosamine. UTP + N-Acetyl-alpha-D-galactosamine 1-phosphate <=> Diphosphate + UDP-N-acetyl-D-galactosamine (R10183, EC 2.7.7.83). Catalysed by UDP-N-acetylglucosamine/UDP-N-acetylgalactosamine diphosphorylase: 132554196.
* N-Acetyl-D-glucosamine => N-Acetyl-D-glucosamine 6-phosphate. ATP + N-Acetyl-D-glucosamine <=> ADP + N-Acetyl-D-glucosamine 6-phosphate (R01201, EC 2.7.1.59). Catalysed by N-acetylglucosamine kinase: 132552797.
* L-Fucose 1-phosphate <=> GDP-L-fucose. GTP + L-Fucose 1-phosphate <=> Diphosphate + GDP-L-fucose (R01951, EC 2.7.7.30). Catalysed by fucose-1-phosphate guanylyltransferase: 132547881.
* N-Acetyl-D-glucosamine <=> N-Acetyl-D-mannosamine (R01207, EC 5.1.3.8). Catalysed by N-acylglucosamine 2-epimerase: 132560714.
* N-Acetyl-D-glucosamine 6-phosphate => D-Glucosamine 6-phosphate. N-Acetyl-D-glucosamine 6-phosphate + H2O <=> D-Glucosamine 6-phosphate + Acetate (R02059, EC 3.5.1.25). Catalysed by N-acetylglucosamine-6-phosphate deacetylase: 132545145.
* D-Glucosamine => D-Glucosamine 6-phosphate. ATP + D-Glucosamine <=> ADP + D-Glucosamine 6-phosphate (R01961, EC 2.7.1.1). Catalysed by hexokinase: 132559079.
* Chitobiose => N-Acetyl-D-glucosamine. Chitobiose + H2O <=> 2 N-Acetyl-D-glucosamine (R00022, EC 3.2.1.52). Catalysed by hexosaminidase: 132565160.
* D-Fructose => D-Fructose 6-phosphate. ATP + D-Fructose <=> ADP + D-Fructose 6-phosphate (R00760, EC 2.7.1.1). Catalysed by hexokinase: 132559079.

[Modules complete in this genome]
* UDP-Glc biosynthesis, Glc => UDP-Glc (M00549)
* UDP-GlcNAc biosynthesis, eukaryotes, Fru-6P => UDP-GlcNAc (M00892)
* UDP-GlcNAc biosynthesis, GlcNAc => UDP-GlcNAc (M01003)
* GDP-Man biosynthesis, Man => GDP-Man (M01015)
* GDP-Man biosynthesis, Fru-6P => GDP-Man (M01000)
